One subsystem of EMBL GEMs Kocuria flava HO 9041, a genome-scale metabolic model of Kocuria flava HO 9041: 4 reactions and 1 gene.
The model file names no subsystems; reactions are grouped by the subsystem or pathway that their identifiers have in BiGG, VMH, KEGG or MetaCyc, so a group may be only a fragment of its pathway.

reaction | equation | compartment | EC | gene rule | PMID
3 Hydroxyacyl ACPCoA Transacylase | (R)-3-Hydroxydecanoyl-[acyl-carrier protein] + CoA <=> Acyl carrier protein + (R)-Hydroxydecanoyl-CoA | cytosol | - | - | -
3 Hydroxyacyl ACPCoA Transacylase | (R)-3-Hydroxydodecanoyl-[acyl-carrier protein] + CoA <=> Acyl carrier protein + (R)-3-Hydroxydodecanoyl-CoA | cytosol | - | - | -
R  Hydroxyacyl CoANADP oxidoreductase | 3-Oxododecanoyl-CoA + H+ + NADPH <=> NADP+ + (R)-3-Hydroxydodecanoyl-CoA | cytosol | - | WP_058858425.1 | -
3R  3 Hydroxyacyl CoANADP oxidoreductase | 3-Oxodecanoyl-CoA + H+ + NADPH <=> NADP+ + (R)-Hydroxydecanoyl-CoA | cytosol | 1.1.1.36 | WP_058858425.1 | -

Subsystem: PHAs Metabolism